MapMan bin: Cell wall organisation > cellulose > cellulose synthase complex (CSC) > CSC components
Species: Ananas comosus
Database: MapMan bin assignment (PLAZA 5.0)
Identifier: 21.1.1.1
Parent bin: Cell wall organisation > cellulose > cellulose synthase complex (CSC)
Child terms with annotated genes: Cell wall organisation > cellulose > cellulose synthase complex (CSC) > CSC components > cellulose synthase (CesA) (9); Cell wall organisation > cellulose > cellulose synthase complex (CSC) > CSC components > class-A endo-1,4-beta-glucanase (KOR) (4)

Cell wall organisation > cellulose > cellulose synthase complex (CSC) > CSC components > cellulose synthase (CesA) (9):
Aco006039, Aco006388, Aco014283, Aco016995, Aco018229, Aco024230, LOC109704771, LOC109711493, LOC109713594

Cell wall organisation > cellulose > cellulose synthase complex (CSC) > CSC components > class-A endo-1,4-beta-glucanase (KOR) (4):
Aco001669, Aco009636, LOC109726230, LOC109726550
